Organism: Manihot esculenta
Source: MapMan bin assignment (MapMan store resource 540)

Cellulose (67):
- LOC110617263 (endoglucanase 25)
- LOC110605602 (protein CELLULOSE SYNTHASE INTERACTIVE 3)
- LOC110611933 (cellulose synthase A catalytic subunit 1 [UDP-forming])
- LOC110609095 (endoglucanase 6)
- LOC110628308 (kinesin-like protein KIN-4A)
- LOC110617599 (uncharacterized membrane protein At1g16860)
- LOC110600847 (endoglucanase 8)
- LOC110609316 (protein CANDIDATE G-PROTEIN COUPLED RECEPTOR 7)
- LOC110615245 (probable cellulose synthase A catalytic subunit 3 [UDP-forming])
- LOC110603887 (cellulose synthase A catalytic subunit 1 [UDP-forming])
- LOC110617753 (COBRA-like protein 4)
- manes.18g038900
- LOC110630220 (protein CELLULOSE SYNTHASE INTERACTIVE 1)
- LOC110602952 (cellulose synthase A catalytic subunit 8 [UDP-forming])
- LOC110627412 (cellulose synthase A catalytic subunit 4 [UDP-forming])
- LOC110616888 (uncharacterized membrane protein At1g16860)
- LOC110616730 (cellulose synthase A catalytic subunit 7 [UDP-forming])
- LOC110615028 (uncharacterized LOC110615028)
- LOC110622899 (glycosyltransferase-like At2g41451)
- LOC110609138 (protein KINESIN LIGHT CHAIN-RELATED 1)
- LOC110613062 (glycosyltransferase-like KOBITO 1)
- LOC110601114 (chitinase-like protein 2)
- manes.17g117100
- LOC110612920 (COBRA-like protein 7)
- LOC110628227 (protein CELLULOSE SYNTHASE INTERACTIVE 1)
- LOC110631415 (COBRA-like protein 4)
- LOC110606182 (protein TRACHEARY ELEMENT DIFFERENTIATION-RELATED 7A)
- LOC110611721 (COBRA-like protein 7)
- LOC110628005 (cellulose synthase A catalytic subunit 2 [UDP-forming])
- LOC110628802 (cellulose synthase A catalytic subunit 2 [UDP-forming])
- LOC110615215 (kinesin-like protein KIN-4A)
- LOC110622622 (protein CANDIDATE G-PROTEIN COUPLED RECEPTOR 7)
- LOC110625624 (COBRA-like protein 2)
- LOC110626768 (protein KINESIN LIGHT CHAIN-RELATED 1)
- manes.s001800
- LOC110628133 (protein TRACHEARY ELEMENT DIFFERENTIATION-RELATED 7A)
- LOC110620494 (probable glycosyltransferase STELLO1)
- LOC110606053 (endoglucanase 9)
- LOC110622969 (probable glycosyltransferase STELLO1)
- LOC110601276 (COBRA-like protein 7)
- LOC110624380 (cellulose synthase A catalytic subunit 3 [UDP-forming])
- LOC110613154 (protein unc-13 homolog)
- manes.05g195100
- LOC110617412 (COBRA-like protein 4)
- LOC110612789 (endoglucanase 17)
- LOC110604867 (COBRA-like protein 10)
- LOC110604990 (protein KINESIN LIGHT CHAIN-RELATED 2)
- LOC110609428 (COBRA-like protein 1)
- LOC110606605 (kinesin-like protein KIN-4A)
- LOC110620954 (glycosyltransferase-like At2g41451)
- LOC110626926 (glycosyltransferase-like KOBITO 1)
- LOC110617754 (protein COBRA)
- LOC110617811 (cellulose synthase A catalytic subunit 7 [UDP-forming])
- LOC110609642 (cellulose synthase A catalytic subunit 2 [UDP-forming])
- LOC110619711 (COBRA-like protein 6)
- LOC110609429 (COBRA-like protein 4)
- LOC110628934 (uncharacterized LOC110628934)
- LOC110614395 (protein KINESIN LIGHT CHAIN-RELATED 1)
- LOC110622902 (cellulose synthase A catalytic subunit 3 [UDP-forming])
- LOC110600033 (uncharacterized membrane protein At1g16860)
- LOC110627092 (endoglucanase 5)
- LOC110629824 (uncharacterized LOC110629824)
- LOC110622073 (protein CANDIDATE G-PROTEIN COUPLED RECEPTOR 7)
- LOC110600076 (cellulose synthase A catalytic subunit 7 [UDP-forming])
- LOC110628418 (endoglucanase 12)
- LOC110630155 (cellulose synthase A catalytic subunit 4 [UDP-forming])
- LOC110617198 (protein KINESIN LIGHT CHAIN-RELATED 3)

Casparian strip formation (17):
LOC110625520, LOC122721203, LOC110609718, LOC110618160, LOC110605485, LOC110618404, LOC110619980, LOC110605527, LOC110611036, LOC110624848, LOC110621888, LOC110627184, LOC110613871, LOC110614911, manes.s089900, LOC110619932, LOC110616956

Hemicellulose (145):
LOC110614915, LOC110628481, LOC110606637, LOC110629855, manes.05g185300, manes.s107800, LOC110614251, LOC110616557, LOC110620183, LOC110624824, LOC110612009, manes.09g188500, LOC110608466, LOC110611627, LOC110630143, LOC110629504, LOC110601079, LOC110608460, manes.13g052200, LOC110617972, LOC110626608, LOC110618112, LOC110620312, LOC110631075, LOC110612033,
LOC110612910, LOC110614653, LOC110617225, LOC110615824, LOC110601819, manes.05g185000, LOC110615734, LOC110615342, LOC110615573, LOC110619218, LOC110628690, LOC110624425, LOC110613328, LOC110624368, LOC110629412, LOC110617691, LOC110620511, LOC110627687, LOC110611813, LOC110602981, LOC110606701, LOC110620003, LOC110612817, LOC110623344, LOC110611865,
LOC110625207, LOC110627158, LOC110614477, manes.07g068300, LOC110600367, LOC110613861, LOC110618089, LOC110629994, LOC110629102, LOC110601866, LOC110614405, LOC110628299, LOC110625082, LOC110620457, LOC110606961, LOC110618894, LOC110599936, LOC110629564, LOC110610356, LOC110618832, LOC110612960, LOC110604186, LOC110624157, LOC110627299, LOC110602563,
LOC110604525, LOC110599652, manes.05g156900, manes.s001000, LOC110615152, LOC110622470, LOC110624591, LOC110630549, LOC110624653, LOC110623301, LOC110602222, LOC110619989, LOC110622621, LOC110609397, LOC110616011, LOC110615525, LOC110625443, LOC110624460, LOC110623599, LOC110606114, LOC110606646, LOC110602535, LOC110602757, LOC110626943, LOC110625472,
LOC110628370, LOC110630251, LOC110614980, LOC110609396, LOC110618859, LOC110609346, manes.s064700, LOC110620674, LOC110604756, manes.01g248000, LOC110610084, LOC110599981, LOC110613201, LOC110629001, LOC110599912, LOC110617224, LOC110600135, LOC110611973, LOC110603086, LOC110628606, LOC110631398, LOC110607035, LOC110618875, manes.11g077700, LOC110628917,
LOC110626127, manes.03g064000, LOC110617037, manes.09g059800, LOC110609624, LOC110625309, LOC110611947, LOC110610067, LOC110611462, LOC110620661, LOC110615736, LOC110615451, LOC110625093, LOC110604516, LOC110613319, LOC110606598, LOC110621574, LOC110619024, LOC110609671, LOC110606644

Pectin (274):
manes.s031600, LOC110604130, LOC110630650, LOC110610586, LOC110615289, LOC110628925, LOC110625618, LOC110620974, LOC110613891, LOC110611132, LOC110609486, LOC110610858, LOC110601274, LOC110613505, LOC110606459, LOC110628710, LOC110623591, LOC110630836, LOC110627331, LOC110612043, LOC110616472, LOC110610417, LOC110603002, LOC110601654, manes.02g213000,
LOC110610881, LOC110606150, LOC110610717, LOC110606631, LOC110626399, LOC110612870, LOC110624735, LOC110608446, LOC110602698, manes.s112400, LOC110605108, LOC110604779, LOC110620714, LOC110604137, manes.02g048500, LOC110615765, LOC110605002, LOC110613367, LOC110604289, LOC110601550, LOC110625516, LOC110611158, LOC110612060, LOC110603976, LOC110603434,
LOC110610568, LOC110606993, LOC110630146, LOC110624986, LOC110621034, LOC110614325, LOC110600094, manes.05g007200, LOC110616451, LOC110619206, LOC110626470, LOC110627111, LOC110605612, LOC110602376, LOC110630542, LOC110607308, LOC110614582, manes.06g129400, LOC110619560, LOC110625307, LOC110602230, LOC110617399, LOC110628688, LOC110599875, LOC110605270,
LOC110603185, LOC110619169, LOC110624987, LOC110612290, LOC110631180, LOC110624983, LOC110602237, LOC110604202, LOC110614498, LOC110627987, LOC110621649, LOC110611801, LOC110604380, LOC110623348, LOC110623139, LOC110616243, LOC122724066, LOC110613785, LOC110601108, LOC110610843, manes.14g041700, LOC110613538, LOC110603138, LOC110614504, LOC110609253,
LOC110602516, LOC110627286, LOC110630742, LOC110630937, LOC110629570, LOC110615728, LOC110624989, LOC110629625, LOC110609362, LOC110615478, LOC110616991, LOC110604273, LOC110620868, LOC110621799, LOC110606325, LOC110609494, LOC122723774, LOC110602669, LOC110621568, LOC110601450, LOC110620135, LOC110610687, LOC110602177, LOC110604626, LOC110618792,
manes.03g043000, LOC110614408, manes.09g062700, LOC110615951, LOC110612326, LOC110617812, LOC110614019, LOC110621664, LOC110616241, LOC110602231, manes.s076100, LOC110606960, LOC110599921, LOC110608953, LOC110615040, LOC110626821, LOC110616093, LOC110622900, LOC110628703, LOC110615341, LOC110611860, manes.05g013800, LOC110602592, LOC110631056, LOC110603035,
LOC110628607, LOC110623386, LOC110628346, LOC110614183, LOC110612775, LOC110619559, manes.04g060900, LOC110610476, LOC110616469, LOC110622954, LOC110601195, LOC110624988, LOC110599801, LOC110610654, LOC110600296, LOC110607103, LOC110629528, LOC110612782, manes.03g042800, LOC110620705, LOC110600763, LOC110615288, LOC110603634, LOC110622994, LOC110603533,
LOC110602823, LOC110619223, LOC110616578, LOC110610941, LOC110623596, LOC110618431, LOC110629909, LOC110611229, LOC110629863, LOC110613302, LOC110609293, LOC110609509, LOC110605991, LOC110618184, LOC110617579, LOC110605411, LOC110614340, LOC110608684, LOC110610616, LOC110621103, LOC110625077, LOC110624984, LOC110621781, LOC110609812, LOC110609252,
LOC110629676, LOC110605900, LOC110609350, LOC110630423, LOC110628700, LOC110616993, LOC110611171, LOC110619381, LOC110627357, manes.01g229700, LOC110609129, manes.01g229600, LOC110604546, LOC110612100, LOC110606435, LOC110618654, LOC110601796, LOC110618287, LOC110605004, LOC110617094, LOC110610845, LOC110608876, LOC110604668, LOC110599991, LOC110621569,
manes.15g119200, LOC110616268, manes.01g074900, LOC110618941, LOC110603837, manes.06g025400, LOC110622452, manes.11g086200, LOC110601231, LOC110599838, LOC110609704, LOC110611067, manes.10g064200, LOC110620590, LOC110624985, LOC110621691, LOC110623352, LOC110627704, LOC110613334, LOC110619497, LOC110600426, LOC110626316, LOC110620749, LOC110615287, LOC110621650,
LOC110623429, LOC110603059, manes.17g022100, LOC110610058, LOC110609517, LOC110607151, LOC110627395, LOC110616133, LOC110613621, LOC110617107, manes.s112800, LOC110626918, LOC110611060, LOC110602044, manes.12g047800, LOC110629063, LOC110605296, LOC110614651, LOC110630683, manes.15g060000, LOC110621231, LOC110612017, LOC110615036, LOC110617130

Proteins (132):
- LOC110599720 (hydroxyproline O-galactosyltransferase GALT6)
- LOC110600857 (non-specific lipid transfer protein GPI-anchored 6)
- LOC110601011 (expansin-A16)
- LOC110601661 (non-specific lipid transfer protein GPI-anchored 5)
- LOC110601787 (hydroxyproline O-galactosyltransferase GALT2)
- LOC110602326 (arabinosyltransferase RRA3)
- LOC110602403 (fasciclin-like arabinogalactan protein 1)
- LOC110602573 (leucine-rich repeat extensin-like protein 6)
- LOC110602612 (leucine-rich repeat extensin-like protein 6)
- LOC110603176 (expansin-A7)
- LOC110603603 (hydroxyproline O-arabinosyltransferase 1)
- LOC110604115 (hydroxyproline O-galactosyltransferase HPGT1)
- LOC110604278 (leucine-rich repeat extensin-like protein 4)
- LOC110604681 (putative fasciclin-like arabinogalactan protein 20)
- LOC110605009 (expansin-like B1)
- LOC110605010 (expansin-like B1)
- LOC110605133 (peptidyl serine alpha-galactosyltransferase)
- LOC110605226 (putative fasciclin-like arabinogalactan protein 20)
- LOC110605254 (arabinosyltransferase XEG113)
- LOC110605784 (expansin-A5)
- LOC110606143 (non-specific lipid transfer protein GPI-anchored 31)
- LOC110606377 (arabinosyltransferase RRA3)
- LOC110606418 (expansin-A11)
- LOC110606723 (classical arabinogalactan protein 10)
- LOC110607063 (leucine-rich repeat extensin-like protein 2)
- LOC110608643 (hydroxyproline O-arabinosyltransferase NOD3)
- LOC110608808 (expansin-A6)
- LOC110609076 (expansin-like B1)
- LOC110609751 (expansin-A4)
- LOC110610283 (non-specific lipid transfer protein GPI-anchored 13)
- LOC110610405 (fasciclin-like arabinogalactan protein 1)
- LOC110610656 (non-specific lipid transfer protein GPI-anchored 15)
- LOC110610904 (putative expansin-A17)
- LOC110611135 (expansin-A15)
- LOC110611187 (leucine-rich repeat extensin-like protein 6)
- LOC110611483 (non-specific lipid transfer protein GPI-anchored 5)
- LOC110611728 (hydroxyproline O-galactosyltransferase GALT3)
- LOC110611974 (non-specific lipid transfer protein GPI-anchored 5)
- LOC110612283 (hydroxyproline O-galactosyltransferase HPGT3)
- LOC110612314 (leucine-rich repeat extensin-like protein 6)
- LOC110612419 (expansin-A12)
- LOC110612633 (fasciclin-like arabinogalactan protein 14)
- LOC110612834 (proline-rich protein 3)
- LOC110613004 (expansin-like A2)
- LOC110613073 (fasciclin-like arabinogalactan protein 4)
- LOC110613094 (classical arabinogalactan protein 10)
- LOC110613211 (fasciclin-like arabinogalactan protein 12)
- LOC110613303 (fasciclin-like arabinogalactan protein 12)
- LOC110613373 (hydroxyproline O-arabinosyltransferase RDN2)
- LOC110613974 (fasciclin-like arabinogalactan protein 12)
- LOC110613982 (fasciclin-like arabinogalactan protein 12)
- LOC110614009 (fasciclin-like arabinogalactan protein 12)
- LOC110614047 (fasciclin-like arabinogalactan protein 12)
- LOC110614066 (fasciclin-like arabinogalactan protein 12)
- LOC110614354 (expansin-A1)
- LOC110614720 (putative expansin-A17)
- LOC110615078 (expansin-A11)
- LOC110615619 (classical arabinogalactan protein 26)
- LOC110615889 (hydroxyproline O-galactosyltransferase GALT6)
- LOC110615891 (fasciclin-like arabinogalactan protein 10)
- LOC110616046 (non-specific lipid transfer protein GPI-anchored 5)
- LOC110616116 (non-specific lipid transfer protein GPI-anchored 5)
- LOC110616559 (non-specific lipid transfer protein GPI-anchored 31)
- LOC110616785 (proline-rich protein 3)
- LOC110616865 (expansin-A15)
- LOC110617525 (hydroxyproline O-galactosyltransferase GALT6)
- LOC110618558 (expansin-A8)
- LOC110618691 (merozoite surface protein CMZ-8)
- LOC110618812 (expansin-A4)
- LOC110618857 (hydroxyproline O-arabinosyltransferase PLENTY)
- LOC110619051 (classical arabinogalactan protein 5)
- LOC110619243 (hydroxyproline O-galactosyltransferase GALT6)
- LOC110619431 (expansin-A13)
- LOC110619595 (classical arabinogalactan protein 1)
- LOC110620120 (expansin-A15)
- LOC110620304 (expansin-A4)
- LOC110620381 (expansin-A4)
- LOC110620533 (fasciclin-like arabinogalactan protein 11)
- LOC110620853 (expansin-A8)
- LOC110621017 (fasciclin-like arabinogalactan protein 17)
- LOC110622170 (expansin-A4)
- LOC110622217 (expansin-A1)
- LOC110623277 (expansin-A4)
- LOC110623445 (fasciclin-like arabinogalactan protein 17)
- LOC110623675 (uncharacterized LOC110623675)
- LOC110623858 (expansin-A13)
- LOC110624101 (expansin-A4)
- LOC110624474 (classical arabinogalactan protein 9)
- LOC110624523 (non-specific lipid transfer protein GPI-anchored 14)
- LOC110624589 (expansin-A8)
- LOC110625446 (fasciclin-like arabinogalactan protein 11)
- LOC110625577 (expansin-A1)
- LOC110625588 (fasciclin-like arabinogalactan protein 14)
- LOC110625961 (non-specific lipid transfer protein GPI-anchored 2)
- LOC110626246 (fasciclin-like arabinogalactan protein 12)
- LOC110626913 (pectinesterase inhibitor 10)
- LOC110627031 (fasciclin-like arabinogalactan protein 12)
- LOC110627041 (expansin-like B1)
- LOC110627064 (fasciclin-like arabinogalactan protein 12)
- LOC110627066 (fasciclin-like arabinogalactan protein 12)
- LOC110627084 (fasciclin-like arabinogalactan protein 12)
- LOC110627177 (fasciclin-like arabinogalactan protein 12)
- LOC110627193 (fasciclin-like arabinogalactan protein 4)
- LOC110627390 (lysine-rich arabinogalactan protein 18)
- LOC110627426
- LOC110628442 (fasciclin-like arabinogalactan protein 7)
- LOC110628902 (fasciclin-like arabinogalactan protein 21)
- LOC110629113 (fasciclin-like arabinogalactan protein 2)
- LOC110629377 (expansin-B3)
- LOC110629415 (classical arabinogalactan protein 4)
- LOC110629516 (fasciclin-like arabinogalactan protein 9)
- LOC110629817 (pollen-specific leucine-rich repeat extensin-like protein 1)
- LOC110630043 (expansin-A15)
- LOC110630578 (lysine-rich arabinogalactan protein 18)
- LOC110630992 (non-specific lipid transfer protein GPI-anchored 31)
- LOC110631007 (putative fasciclin-like arabinogalactan protein 20)
- LOC110631316 (expansin-A15)
- LOC122723366 (fasciclin-like arabinogalactan protein 12)
- LOC122723386 (classical arabinogalactan protein 25-like)
- manes.01g048500
- manes.01g222500
- manes.04g063100
- manes.06g090900
- manes.11g099300
- manes.11g105800
- manes.11g143400
- manes.16g070200
- manes.s055800
- manes.s069200
- manes.s069300
- manes.s074300
- manes.s100300

Hydroxycinnamic acids (5):
LOC110603042, LOC110604189, LOC110618528, LOC110619855, manes.10g070000

Lignin (55):
LOC110628278, LOC110627908, LOC110612510, LOC110608534, LOC110603741, LOC110602151, LOC110613289, LOC110619432, LOC110629804, LOC110615664, manes.s027400, manes.09g092100, LOC110621178, LOC110626824, LOC110611983, LOC110623522, LOC110623003, LOC110606520, LOC110606519, LOC110625253, LOC110601387, LOC110623404, LOC110625885, LOC110620649, LOC110629537,
LOC110609565, LOC110612024, LOC110620488, LOC110624022, LOC110600713, LOC110603107, LOC110617534, LOC110610589, LOC110616958, LOC110626593, LOC110625905, manes.13g122600, LOC110613251, LOC110618571, LOC110602972, LOC110608713, LOC110600105, LOC110623166, manes.06g146300, LOC110626054, LOC110620611, LOC110610093, LOC110599615, LOC110622794, LOC110625372,
LOC110613765, LOC110612798, LOC110604993, LOC110623129, LOC110603922

Callose (20):
- LOC110600738 (glucan endo-1,3-beta-glucosidase 4)
- LOC110601435 (glucan endo-1,3-beta-glucosidase 3)
- LOC110601624 (putative callose synthase 8)
- LOC110602142 (callose synthase 9)
- LOC110602143 (callose synthase 3)
- LOC110602821 (glucan endo-1,3-beta-glucosidase 1)
- LOC110604428 (glucan endo-1,3-beta-glucosidase 1)
- LOC110605207 (callose synthase 11)
- LOC110605287 (glucan endo-1,3-beta-glucosidase 3)
- LOC110606194 (glucan endo-1,3-beta-glucosidase 2)
- LOC110609051 (callose synthase 7)
- LOC110611097 (callose synthase 3)
- LOC110617464 (callose synthase 10)
- LOC110624885 (callose synthase 1)
- LOC110626994 (glucan endo-1,3-beta-glucosidase 11)
- LOC110628216 (callose synthase 5)
- LOC110630162 (callose synthase 12)
- manes.16g027400
- manes.16g053400
- manes.s000600

Sporopollenin (16):
- LOC110605665 (PHD finger protein MALE STERILITY 1)
- LOC110609379 (uncharacterized LOC110609379)
- LOC110611191 (ABC transporter G family member 26)
- LOC110614177 (type III polyketide synthase B)
- LOC110614440 (transcription factor MYB80)
- LOC110614660 (cytochrome P450 703A2)
- LOC110615585 (cytochrome P450 704B1)
- LOC110616988 (tetraketide alpha-pyrone reductase 2)
- LOC110620028 (fatty acyl-CoA reductase 2, chloroplastic)
- LOC110620411 (uncharacterized LOC110620411)
- LOC110621880 (protein DEFECTIVE IN EXINE FORMATION 1)
- LOC110623791 (uncharacterized LOC110623791)
- LOC110628924 (4-coumarate--CoA ligase-like 1)
- LOC110629524 (tetraketide alpha-pyrone reductase 1)
- LOC110630473 (4-coumarate--CoA ligase-like 1)
- manes.01g271100

Cutin and suberin (80):
- LOC110599649 (omega-hydroxypalmitate O-feruloyl transferase)
- LOC110602583 (epoxide hydrolase A)
- LOC110602690 (cytochrome b5)
- LOC110603116 (cytochrome P450 86A1)
- LOC110603698 (ABC transporter G family member 32)
- LOC110604056 (ethylene-responsive transcription factor SHINE 2)
- LOC110604184 (epoxide hydrolase A)
- LOC110604197 (cytochrome P450 77A3)
- LOC110604442 (epoxide hydrolase A)
- LOC110604544 (cytochrome P450 77A2)
- LOC110606371 (wax ester synthase/diacylglycerol acyltransferase 11)
- LOC110606467 (wax ester synthase/diacylglycerol acyltransferase 11)
- LOC110608691 (probable lysophospholipase BODYGUARD 3)
- LOC110609598 (epoxide hydrolase A)
- LOC110609711 (ABC transporter G family member 11)
- LOC110611781 (cytochrome b5)
- LOC110612032 (ABC transporter G family member 11)
- LOC110612220 (ethylene-responsive transcription factor SHINE 2)
- LOC110612524 (ethylene-responsive transcription factor WIN1)
- LOC110612761 (epoxide hydrolase A)
- LOC110612991 (omega-hydroxypalmitate O-feruloyl transferase)
- LOC110613152 (protein HOTHEAD)
- LOC110613265 (fatty acyl-CoA reductase 3)
- LOC110613868 (NADH--cytochrome b5 reductase 1)
- LOC110614353 (cytochrome b5)
- LOC110614572 (very-long-chain aldehyde decarbonylase CER1)
- LOC110614753 (cytochrome P450 86A8)
- LOC110614939 (very-long-chain aldehyde decarbonylase CER1)
- LOC110614983 (very-long-chain aldehyde decarbonylase CER1)
- LOC110615004 (very-long-chain aldehyde decarbonylase CER1)
- LOC110615154 (wax ester synthase/diacylglycerol acyltransferase 11)
- LOC110615375 (probable glycerol-3-phosphate acyltransferase 8)
- LOC110616546 (ABC transporter G family member 15)
- LOC110616718 (very-long-chain aldehyde decarbonylase CER3)
- LOC110616942 (cytochrome P450 86A22)
- LOC110616950 (cytochrome P450 86A1)
- LOC110616986 (very-long-chain aldehyde decarbonylase CER1)
- LOC110617143 (omega-hydroxypalmitate O-feruloyl transferase)
- LOC110618093 (ethylene-responsive transcription factor WIN1)
- LOC110618233 (BAHD acyltransferase DCR)
- LOC110618615 (cytochrome P450 77A3)
- LOC110619174 (glycerol-3-phosphate acyltransferase 5)
- LOC110620180 (probable lysophospholipase BODYGUARD 4)
- LOC110620336 (uncharacterized LOC110620336)
- LOC110620410 (probable lysophospholipase BODYGUARD 4)
- LOC110620603 (cytochrome b5)
- LOC110620606 (GDSL esterase/lipase LTL1)
- LOC110620709 (cytochrome b5)
- LOC110621398 (glycerol-3-phosphate 2-O-acyltransferase 6)
- LOC110621704 (epoxide hydrolase A)
- LOC110622097 (glycerol-3-phosphate 2-O-acyltransferase 6)
- LOC110622231 (GDSL esterase/lipase At5g33370)
- LOC110622254 (uncharacterized LOC110622254)
- LOC110622359 (epoxide hydrolase A)
- LOC110623351 (probable lysophospholipase BODYGUARD 3)
- LOC110623529 (NADH--cytochrome b5 reductase 1)
- LOC110623616 (GDSL esterase/lipase At5g33370)
- LOC110623653 (GDSL esterase/lipase At5g33370)
- LOC110623689 (GDSL esterase/lipase At5g33370)
- LOC110625505 (ethylene-responsive transcription factor WIN1)
- LOC110625545 (protein HOTHEAD)
- LOC110625673 (cytochrome b5)
- LOC110626187 (probable fatty acyl-CoA reductase 4)
- LOC110626229 (cytochrome P450 86B1)
- LOC110626297 (omega-hydroxypalmitate O-feruloyl transferase)
- LOC110627018 (alcohol-forming fatty acyl-CoA reductase)
- LOC110627502 (cytochrome b5)
- LOC110628109 (non-specific lipid transfer protein GPI-anchored 1)
- LOC110628865 (GDSL esterase/lipase At4g28780)
- LOC110629021 (cytochrome b5)
- LOC110629664 (non-specific lipid transfer protein GPI-anchored 1)
- LOC110631140 (ABC transporter G family member 15)
- LOC122722470 (wax ester synthase/diacylglycerol acyltransferase 11-like)
- manes.04g019200
- manes.08g142500
- manes.08g142600
- manes.09g171700
- manes.14g159000
- manes.18g044000
- manes.s071200

MapMan bin: Cell wall organisation
Identifier: 21
Child terms with annotated genes: Cell wall organisation > cellulose (67); Cell wall organisation > Casparian strip formation (17); Cell wall organisation > hemicellulose (145); Cell wall organisation > pectin (274); Cell wall organisation > cell wall proteins (132); Cell wall organisation > cell wall hydroxycinnamic acids (5); Cell wall organisation > lignin (55); Cell wall organisation > callose (20); Cell wall organisation > sporopollenin (16); Cell wall organisation > cutin and suberin (80)
